A KEGG organism pathway
Organism: Papio anubis (olive baboon) (Eukaryotes > Animals > Mammals > Primates) (part 1 of 2)
The steps and any description are KEGG's general ones. This genome's genes are matched to them by orthology.

Interactions and regulation (reference wiring, genes placed by orthology)
* APP binds NAE1 and APBB1.
* APP inhibits GAPDH/101015786 [GAPDH].
* MAPT/101018182 [MAPT] inhibits ND1 group (ND1, ND2, ND3, ND4, ND4L, ND5, ND6, NDUFV1, NDUFV2, NDUFV3, NDUFA1, NDUFA2, NDUFA3, COXFA4, COXFA4L2, NDUFA5, NDUFA6, NDUFA7, NDUFA8, NDUFA9, NDUFA10, NDUFAB1, NDUFA11, NDUFA12, NDUFA13, NDUFB1, NDUFB2, NDUFB3, NDUFB4, NDUFB5, NDUFB6, NDUFB7, NDUFB8, NDUFB9, NDUFB10, NDUFB11, NDUFS1, NDUFS2, NDUFS3, NDUFS4, NDUFS5, NDUFS6, NDUFS8, NDUFC1, NDUFC2, 116273132 [ND6], 103885307 [NDUFA3], 108580495 [NDUFA4], 108580506 [NDUFA4], 108586421 [NDUFA4], 101021591 [NDUFA5], 101024176 [NDUFAB1], 103876537 [NDUFAB1], 116272890 [NDUFAB1], 101004754 [NDUFB3], 108587044 [NDUFB3], 101015506 [NDUFB6]).
* Manganese(2+) inhibits SDHB group (SDHB, SDHD, 101025145 [SDHA], 116273554 [SDHA], 101001260 [SDHC], 101006239 [SDHC], 101002161 [SDHD], 110741279 [SDHD]).
* RTN3/RTN4 inhibits BACE1/BACE2.
* Hg inhibits MME.
* The complex of APOE + LPL activates LRP1.
* Amyloid beta protein 40/Amyloid beta protein 42 activates PPID/116271990 [PPID].
* Amyloid beta protein 40/Amyloid beta protein 42 inhibits COX3 group (COX3, COX1, COX2, COX5A, COX7A2L, COX8A, 101003461 [COX4], 101006909 [COX4], 101019045 [COX4], 101020469 [COX4], 101001315 [COX5A], 101007148 [COX5B], 103877721 [COX5B], 101000271 [COX6A], 103876119 [COX6A], 101010708 [COX6B], 101018921 [COX6B], 101013819 [COX6C], 108586074 [COX6C], 101019499 [COX7A], 101021606 [COX7A], 116271663 [COX7A], 116271667 [COX7A], 101013709 [COX7B], 103884346 [COX7B], 116269782 [COX7B], 101014053 [COX7C], 101019295 [COX7C], 108581070 [COX7C], 108585269 [COX7C], 108585455 [COX7C], 108586288 [COX7C], 108586679 [COX7C], 108587428 [COX7C], 116274896 [COX7C], 116274898 [COX7C], 101026809 [COX8]) and HSD17B10.
* PPID/116271990 [PPID] activates VDAC1 group (VDAC1, VDAC2, VDAC3, SLC25A4, SLC25A5, SLC25A31, SLC25A6, PPIF).
* 100997503 [CYC] group (100997503 [CYC], 100997529 [CYC], 101008579 [CYC], 101014039 [CYC], 101014473 [CYC], 101019410 [CYC], 101020480 [CYC], 101021327 [CYC], 101021349 [CYC], 101025906 [CYC], 103878393 [CYC], 108582823 [CYC]) activates CASP9.
* CASP9 activates CASP3.
* APAF1 activates CASP9.
* Amyloid beta protein 40/Amyloid beta protein 42 activates TNFRSF1A, CHRM1 group (CHRM1, CHRM3, CHRM5, GRM5), GRIN1 group (GRIN1, GRIN2A, GRIN2B, GRIN2C, GRIN2D), CACNA1C group (CACNA1C, CACNA1D, CACNA1F, CACNA1S) and CHRNA7.
* Amyloid beta protein 40/Amyloid beta protein 42 indirectly activates DKK1/DKK2/DKK4.
* CHRM1 group activates GNAQ.
* GNAQ activates PLCB1 group (PLCB1, PLCB4, PLCB2, PLCB3).
* PLCB1 group activates D-myo-Inositol 1,4,5-trisphosphate.
* D-myo-Inositol 1,4,5-trisphosphate activates ITPR1/ITPR2/ITPR3.
* TNFRSF1A activates FADD.
* FADD activates CASP8.
* CASP8 activates BID and CASP3.
* DKK1/DKK2/DKK4 inhibits WNT1 group (WNT1, WNT2, WNT2B, WNT3, WNT4, WNT5A, WNT5B, WNT6, WNT7A, WNT7B, WNT8B, WNT8A, WNT9A, WNT9B, WNT10A, WNT10B, WNT11, WNT16).
* WNT1 group activates the complex of LRP5/LRP6 + FZD1 group (FZD1, FZD7, FZD2, FZD3, FZD4, FZD8, FZD5, FZD6, FZD10, FZD9).
* The complex of LRP5/LRP6 + FZD1 group activates DVL1/DVL3/DVL2.
* DVL1/DVL3/DVL2 inhibits GSK3B.
* GSK3B activates MAPT/101018182 [MAPT] by phosphorylation.
* GSK3B inhibits CTNNB1 by phosphorylation.
* MAPT/101018182 [MAPT] inhibits TUBAL3 group (TUBAL3, TUBA8, 101006121 [TUBA], 101017171 [TUBA], 101018365 [TUBA]) and TUBB2A group (TUBB2A, TUBB, TUBB4A, TUBB4B, TUBB1, TUBB6, TUBB3, 100999710 [TUBB], 101016030 [TUBB], 101016760 [TUBB], 101018350 [TUBB], 116273103 [TUBB]).
* Calcium cation activates PPP3CA group (PPP3CA, PPP3CB, PPP3CC, PPP3R2, PPP3R1), NOS1, CAPN1/CAPN2 and CALM2 group (CALM2, CALML5, CALML3, CALM1, CALM3, CALML6, CALML4).
* Calcium cation indirectly activates MAPK3/MAPK1.
* MAPK3/MAPK1 activates CASP3.
* CALM2 group activates PPP3CA group.
* PPP3CA group activates BAD by dephosphorylation.
* PPP3CA group activates GSK3B.
* GSK3B activates ARAF/BRAF/RAF1 and MAP2K1/MAP2K2 by phosphorylation.
* ARAF/BRAF/RAF1 activates MAP2K1/MAP2K2 by phosphorylation.
* MAP2K1/MAP2K2 activates MAPK3/MAPK1 by phosphorylation.
* NOS1 activates Nitric oxide.
* CAPN1/CAPN2 activates CDK5R1.
* PSEN1/PSEN2 activates RYR3 and ITPR1/ITPR2/ITPR3.
* PSEN1/PSEN2 inhibits EIF2AK3 and ERN1.
* PSEN1/PSEN2 indirectly inhibits ATF6.
* EIF2AK3 activates EIF2S1.
* EIF2S1 activates ATF4.
* ATF4 induces expression of DDIT3.
* ERN1 activates XBP1.
* ERN1 binds TRAF2.
* TRAF2 activates MAP3K5.
* MAP3K5 activates MAP2K7 by phosphorylation.
* MAP2K7 activates MAPK10/MAPK8/MAPK9 by phosphorylation.
* ATF6 induces expression of XBP1 and DDIT3.
* Amyloid beta protein 40/Amyloid beta protein 42 inhibits the complex of PSMA6 group (PSMA6, PSMA2, PSMA4, PSMA7, PSMA8, PSMA5, PSMA1, PSMA3, PSMB6, PSMB7, PSMB3, PSMB2, PSMB5, PSMB1, PSMB4, 116275734 [PSMA3], 116272469 [PSMB4]) + PSMC2 group (PSMC2, PSMC1, PSMC4, PSMC6, PSMC3, PSMC5, PSMD2, PSMD1, PSMD3, PSMD9, PSMD12, PSMD11, PSMD6, PSMD7, PSMD13, PSMD4, PSMD14, PSMD8, ADRM1, SEM1, 100998789 [PSMC6]).
* 101005329 [CASP12] activates CASP3.
* Zinc cation activates GSK3B.
* Amyloid beta protein 40/Amyloid beta protein 42 activates MAP3K5.
* Fe2+ activates CDK5.
* CDK5 activates GSK3B.
* CDK5 activates MAPT/101018182 [MAPT] by phosphorylation.
* CDK5R1 activates MAPT/101018182 [MAPT] by phosphorylation.
* CASP3 activates MAPT/101018182 [MAPT].
* CASP7 activates MAPT/101018182 [MAPT].
* HRAS/KRAS/NRAS activates ARAF/BRAF/RAF1.
* PSEN1 activates GSK3B.
* GSK3B inhibits KIF5B group (KIF5B, KIF5A, KIF5C, KLC2, KLC4, KLC1, KLC3) by phosphorylation.
* NOX1/CYBB/NOX4 activates Superoxide.
* Superoxide activates RELA/NFKB1.
* RELA/NFKB1 induces expression of 101019718 [NOS2], PTGS2, IL6, IL1A/IL1B and CSF1.
* AMBRA1 activates BECN1 group (BECN1, BECN2, 100999381 [BECN], 116273743 [BECN]) by phosphorylation.
* INS activates INSR.
* INSR activates IRS1 group (IRS1, IRS2, IRS4, 101021880 [IRS3]) by phosphorylation.
* IRS1 group activates PIK3CD group (PIK3CD, PIK3CA, PIK3CB, PIK3R1, PIK3R3, PIK3R2).
* PIK3CD group activates Phosphatidylinositol-3,4,5-trisphosphate.
* Phosphatidylinositol-3,4,5-trisphosphate activates AKT2/AKT3/AKT1.
* EIF2AK2 inhibits IRS1 group by phosphorylation.
* MAPK10/MAPK8/MAPK9 inhibits IRS1 group by phosphorylation.
* CHUK/IKBKB inhibits IRS1 group by phosphorylation.
* MTOR inhibits the complex of ULK1/ULK2 + ATG13 + RB1CC1 + ATG101 by phosphorylation.
* The complex of BECN1 group + PIK3R4 + PIK3C3 + ATG14 + NRBF2/101017200 [NRBF2] activates 1-Phosphatidyl-1D-myo-inositol 3-phosphate.
* 1-Phosphatidyl-1D-myo-inositol 3-phosphate activates WIPI2/WIPI1/101016439 [WIPI1_2].
* ATG2A/ATG2B binds WIPI2/WIPI1/101016439 [WIPI1_2].

Genes
* GAPDH (100126722): glyceraldehyde-3-phosphate dehydrogenase isoform X2 [K00134; EC 1.2.1.12]
* 101015786: glyceraldehyde-3-phosphate dehydrogenase [K00134; EC 1.2.1.12]
* WNT2 (100126674): protein Wnt-2 precursor [K00182]
* WNT2B (101008897): protein Wnt-2b [K00182]
* 101025145: succinate dehydrogenase [ubiquinone] flavoprotein subunit, mitochondrial [K00234; EC 1.3.5.1]
* 116273554: succinate dehydrogenase [ubiquinone] flavoprotein subunit, mitochondrial isoform X1 [K00234; EC 1.3.5.1]
* SDHB (101000070): succinate dehydrogenase [ubiquinone] iron-sulfur subunit, mitochondrial [K00235; EC 1.3.5.1]
* 101001260: succinate dehydrogenase cytochrome b560 subunit, mitochondrial-like [K00236]
* 101006239: succinate dehydrogenase cytochrome b560 subunit, mitochondrial [K00236]
* 101002161: succinate dehydrogenase [ubiquinone] cytochrome b small subunit, mitochondrial [K00237]
* SDHD (101011036): succinate dehydrogenase [ubiquinone] cytochrome b small subunit, mitochondrial isoform X1 [K00237]
* 110741279: LOW QUALITY PROTEIN: succinate dehydrogenase [ubiquinone] cytochrome b small subunit, mitochondrial [K00237]
* WNT3 (101001727): proto-oncogene Wnt-3 isoform X2 [K00312]
* WNT4 (101005424): protein Wnt-4 [K00408]
* 101026782: cytochrome b-c1 complex subunit Rieske, mitochondrial [K00411; EC 7.1.1.8]
* CYTB (14444641): cytochrome b [K00412]
* 101021397: cytochrome c1, heme protein, mitochondrial [K00413]
* 101009600: cytochrome b-c1 complex subunit 1, mitochondrial isoform X1 [K00414]
* 101026315: cytochrome b-c1 complex subunit 2, mitochondrial [K00415]
* 101006001: cytochrome b-c1 complex subunit 6, mitochondrial isoform X2 [K00416]
* 100997829: cytochrome b-c1 complex subunit 7 isoform X1 [K00417]
* 101017841: cytochrome b-c1 complex subunit 8 [K00418]
* 100997845: cytochrome b-c1 complex subunit 9 isoform X1 [K00419]
* 116273763: cytochrome b-c1 complex subunit 10 [K00420]
* WNT5A (100997755): protein Wnt-5a isoform X2 [K00444]
* WNT5B (101019776): protein Wnt-5b [K00444]
* WNT6 (100997506): protein Wnt-6 [K00445]
* WNT7A (101002180): protein Wnt-7a isoform X1 [K00572]
* WNT7B (101009898): protein Wnt-7b [K00572]
* WNT8B (101002037): protein Wnt-8b [K00714]
* WNT8A (101014279): protein Wnt-8a [K00714]
* PIK3C3 (101022653): phosphatidylinositol 3-kinase catalytic subunit type 3 isoform X1 [K00914; EC 2.7.1.137]
* PIK3CD (101002278): LOW QUALITY PROTEIN: phosphatidylinositol 4,5-bisphosphate 3-kinase catalytic subunit delta isoform [K00922; EC 2.7.1.153]
* PIK3CA (101004976): phosphatidylinositol 4,5-bisphosphate 3-kinase catalytic subunit alpha isoform isoform X1 [K00922; EC 2.7.1.153]
* PIK3CB (101008699): phosphatidylinositol 4,5-bisphosphate 3-kinase catalytic subunit beta isoform isoform X1 [K00922; EC 2.7.1.153]
* LPL (100126663): lipoprotein lipase precursor [K01059; EC 3.1.1.34]
* WNT9A (100999626): protein Wnt-9a isoform X2 [K01064]
* WNT9B (101007522): protein Wnt-9b [K01064]
* WNT10A (100997855): protein Wnt-10a [K01357]
* WNT10B (101013252): protein Wnt-10b [K01357]
* CAPN1 (101025437): calpain-1 catalytic subunit isoform X1 [K01367; EC 3.4.22.52]
* WNT11 (101005798): protein Wnt-11 [K01384]
* MME (101009712): neprilysin [K01389; EC 3.4.24.11]
* IDE (101009890): insulin-degrading enzyme isoform X1 [K01408; EC 3.4.24.56]
* WNT16 (101022538): protein Wnt-16 isoform X1 [K01558]
* APAF1 (101023208): apoptotic protease-activating factor 1 isoform X1 [K02084]
* APC (101015820): adenomatous polyposis coli protein isoform X7 [K02085]
* CDK5 (100999052): cyclin-dependent-like kinase 5 isoform X1 [K02090; EC 2.7.11.22]
* CTNNB1 (101014712): catenin beta-1 isoform X1 [K02105]
* ATP8 (14444633): ATP synthase F0 subunit 8 [K02125]
* ATP6 (14444634): ATP synthase F0 subunit 6 [K02126]
* ATP5PB (101000308): ATP synthase F(0) complex subunit B1, mitochondrial isoform X2 [K02127]
* 101007596: ATP synthase F(0) complex subunit B1, mitochondrial [K02127]
* ATP5MC3 (101011935): ATP synthase F(0) complex subunit C3, mitochondrial [K02128]
* ATP5MC1 (101017933): ATP synthase F(0) complex subunit C1, mitochondrial isoform X1 [K02128]
* 101018964: ATP synthase F(0) complex subunit C2, mitochondrial [K02128]
* ATP5MC2 (101021172): ATP synthase F(0) complex subunit C2, mitochondrial isoform X1 [K02128]
* ATP5PF (101005105): ATP synthase-coupling factor 6, mitochondrial [K02131]
* ATP5F1A (100997548): ATP synthase subunit alpha, mitochondrial [K02132]
* ATP5F1B (101017406): ATP synthase subunit beta, mitochondrial [K02133; EC 7.1.2.2]
* ATP5F1E (101005176): ATP synthase subunit epsilon, mitochondrial [K02135]
* ATP5C1 (100137597): ATP synthase subunit gamma, mitochondrial [K02136]
* ATP5F1C (101010257): ATP synthase subunit gamma, mitochondrial isoform X1 [K02136]
* ATP5PO (100137250): ATP synthase subunit O, mitochondrial [K02137]
* 101016617: ATP synthase subunit O, mitochondrial [K02137]
* 101007673: ATP synthase subunit d, mitochondrial [K02138]
* ATP5PD (101024769): ATP synthase subunit d, mitochondrial [K02138]
* BAD (101012551): bcl2-associated agonist of cell death [K02158]
* DKK1 (101008417): dickkopf-related protein 1 [K02165]
* DKK2 (101014746): dickkopf-related protein 2 [K02165]
* DKK4 (101019062): dickkopf-related protein 4 [K02165]
* CALM2 (100997036): calmodulin-2 [K02183]
* CALML5 (100997835): calmodulin-like protein 5 [K02183]
* CALML3 (100998530): calmodulin-like protein 3 [K02183]
* CALM1 (101007101): calmodulin-1 isoform X1 [K02183]
* CALM3 (101011767): calmodulin-3 isoform X2 [K02183]
* CALML6 (101017532): calmodulin-like protein 6 [K02183]
* CALML4 (101019754): LOW QUALITY PROTEIN: calmodulin-like protein 4 [K02183]
* CASP3 (101023728): caspase-3 isoform X2 [K02187; EC 3.4.22.56]
* FZD2 (101011059): frizzled-2 [K02235]
* COX1 (14444631): cytochrome c oxidase subunit I [K02256; EC 7.1.1.9]
* COX2 (14444632): cytochrome c oxidase subunit II [K02261]
* COX3 (14444635): cytochrome c oxidase subunit III [K02262]
* 101003461: cytochrome c oxidase subunit 4 isoform 1, mitochondrial [K02263]
* 101006909: cytochrome c oxidase subunit 4 isoform 1, mitochondrial-like [K02263]
* 101019045: cytochrome c oxidase subunit 4 isoform 1, mitochondrial isoform X1 [K02263]
* 101020469: cytochrome c oxidase subunit 4 isoform 2, mitochondrial isoform X1 [K02263]
* 101001315: LOW QUALITY PROTEIN: cytochrome c oxidase subunit 5A, mitochondrial-like [K02264]
* COX5A (101006649): cytochrome c oxidase subunit 5A, mitochondrial [K02264]
* 101007148: cytochrome c oxidase subunit 5B, mitochondrial [K02265]
* 103877721: cytochrome c oxidase subunit 5B, mitochondrial [K02265]
* 101000271: cytochrome c oxidase subunit 6A2, mitochondrial [K02266]
* 103876119: cytochrome c oxidase subunit 6A1, mitochondrial [K02266]
* 101010708: cytochrome c oxidase subunit 6B1 [K02267]
* 101018921: cytochrome c oxidase subunit 6B2 [K02267]
* 101013819: cytochrome c oxidase subunit 6C [K02268]
* 108586074: cytochrome c oxidase subunit 6C-like [K02268]
* COX7A2L (101002878): cytochrome c oxidase subunit 7A-related protein, mitochondrial [K02270]
* 101019499: cytochrome c oxidase subunit 7A2, mitochondrial isoform X1 [K02270]
* 101021606: cytochrome c oxidase subunit 7A1, mitochondrial isoform X2 [K02270]
* 116271663: cytochrome c oxidase subunit 7A1, mitochondrial isoform X1 [K02270]
* 116271667: cytochrome c oxidase subunit 7A1, mitochondrial isoform X1 [K02270]
* 101013709: cytochrome c oxidase subunit 7B, mitochondrial [K02271]
* 103884346: cytochrome c oxidase subunit 7B2, mitochondrial [K02271]
* 116269782: cytochrome c oxidase subunit 7B, mitochondrial [K02271]
* 101014053: cytochrome c oxidase subunit 7C, mitochondrial [K02272]
* 101019295: cytochrome c oxidase subunit 7C, mitochondrial [K02272]
* 108581070: cytochrome c oxidase subunit 7C, mitochondrial [K02272]
* 108585269: cytochrome c oxidase subunit 7C, mitochondrial-like [K02272]
* 108585455: cytochrome c oxidase subunit 7C, mitochondrial-like [K02272]
* 108586288: cytochrome c oxidase subunit 7C, mitochondrial-like [K02272]
* 108586679: cytochrome c oxidase subunit 7C, mitochondrial-like [K02272]
* 108587428: cytochrome c oxidase subunit 7C, mitochondrial-like [K02272]
* 116274896: cytochrome c oxidase subunit 7C, mitochondrial-like [K02272]
* 116274898: cytochrome c oxidase subunit 7C, mitochondrial-like [K02272]
* COX8A (100126727): cytochrome c oxidase subunit 8A, mitochondrial precursor [K02273]
* 101026809: cytochrome c oxidase subunit 8C, mitochondrial isoform X2 [K02273]
* FZD3 (101000744): frizzled-3 isoform X1 [K02329]
* DVL1 (101007009): LOW QUALITY PROTEIN: segment polarity protein dishevelled homolog DVL-1 [K02353]
* DVL3 (101007736): segment polarity protein dishevelled homolog DVL-3 isoform X6 [K02353]
* DVL2 (101019485): LOW QUALITY PROTEIN: segment polarity protein dishevelled homolog DVL-2 [K02353]
* FZD4 (101013533): frizzled-4 isoform X1 [K02354]
* FADD (101017433): FAS-associated death domain protein [K02373]
* FZD8 (101012990): LOW QUALITY PROTEIN: frizzled-8 [K02375]
* FZD5 (101013139): frizzled-5 [K02375]
* FZD6 (100999712): frizzled-6 [K02376]
* FZD1 (100137461): frizzled-1 [K02432]
* FZD7 (101015632): frizzled-7 [K02432]
* NFKB1 (101026781): nuclear factor NF-kappa-B p105 subunit isoform X6 [K02580]
* PIK3R1 (100510873): phosphatidylinositol 3-kinase regulatory subunit alpha isoform X4 [K02649]
* PIK3R3 (101002971): phosphatidylinositol 3-kinase regulatory subunit gamma isoform X1 [K02649]
* PIK3R2 (101009981): phosphatidylinositol 3-kinase regulatory subunit beta [K02649]
* PSMA1 (101020989): proteasome subunit alpha type-1 isoform X1 [K02725; EC 3.4.25.1]
* PSMA2 (101021214): proteasome subunit alpha type-2 [K02726; EC 3.4.25.1]
* PSMA3 (101013344): proteasome subunit alpha type-3 isoform X1 [K02727; EC 3.4.25.1]
* 116275734: proteasome subunit alpha type-3-like [K02727; EC 3.4.25.1]
* PSMA4 (101000967): proteasome subunit alpha type-4 isoform X1 [K02728; EC 3.4.25.1]
* PSMA5 (101007366): proteasome subunit alpha type-5 isoform X1 [K02729; EC 3.4.25.1]
* PSMA6 (101022470): proteasome subunit alpha type-6 isoform X1 [K02730; EC 3.4.25.1]
* PSMA7 (100999118): proteasome subunit alpha type-7 [K02731; EC 3.4.25.1]
* PSMA8 (101014380): proteasome subunit alpha-type 8 isoform X2 [K02731; EC 3.4.25.1]
* PSMB1 (101007533): proteasome subunit beta type-1 isoform X2 [K02732; EC 3.4.25.1]
* PSMB2 (101002516): proteasome subunit beta type-2 [K02734; EC 3.4.25.1]
* PSMB3 (101024402): proteasome subunit beta type-3 isoform X1 [K02735; EC 3.4.25.1]
* PSMB4 (100137420): proteasome subunit beta type-4 [K02736; EC 3.4.25.1]
* 116272469: proteasome subunit beta type-4 [K02736; EC 3.4.25.1]
* PSMB5 (100997814): proteasome subunit beta type-5 isoform X1 [K02737; EC 3.4.25.1]
* PSMB6 (101018540): proteasome subunit beta type-6 isoform X1 [K02738; EC 3.4.25.1]
* PSMB7 (101009488): proteasome subunit beta type-7 [K02739; EC 3.4.25.1]
* HRAS (101002992): GTPase HRas isoform X2 [K02833]
* FZD10 (101004836): frizzled-10 [K02842]
* FZD9 (101010325): frizzled-9 [K02842]
* PSMD2 (101005799): 26S proteasome non-ATPase regulatory subunit 2 [K03028]
* PSMD4 (100137416): 26S proteasome non-ATPase regulatory subunit 4 [K03029]
* PSMD14 (101021787): 26S proteasome non-ATPase regulatory subunit 14 isoform X1 [K03030]
* PSMD8 (101022085): 26S proteasome non-ATPase regulatory subunit 8 [K03031]
* PSMD1 (101016848): 26S proteasome non-ATPase regulatory subunit 1 [K03032]
* PSMD3 (101013675): 26S proteasome non-ATPase regulatory subunit 3 [K03033]
* PSMD12 (101018302): 26S proteasome non-ATPase regulatory subunit 12 isoform X1 [K03035]
* PSMD11 (101002325): 26S proteasome non-ATPase regulatory subunit 11 [K03036]
* PSMD6 (100997045): 26S proteasome non-ATPase regulatory subunit 6 isoform X1 [K03037]
* PSMD7 (101014998): 26S proteasome non-ATPase regulatory subunit 7 isoform X3 [K03038]
* PSMD13 (101026980): 26S proteasome non-ATPase regulatory subunit 13 isoform X1 [K03039]
* PSMC2 (101005223): 26S proteasome regulatory subunit 7 [K03061]
* PSMC1 (101006552): 26S proteasome regulatory subunit 4 isoform X1 [K03062]
* PSMC4 (101016782): 26S proteasome regulatory subunit 6B [K03063]
* 100998789: 26S proteasome regulatory subunit 10B [K03064]
* PSMC6 (101018096): 26S proteasome regulatory subunit 10B isoform X1 [K03064]
* PSMC3 (101022271): 26S proteasome regulatory subunit 6A isoform X2 [K03065]
* PSMC5 (101002087): 26S proteasome regulatory subunit 8 isoform X1 [K03066]
* LRP5 (100189542): low-density lipoprotein receptor-related protein 5 precursor [K03068]
* LRP6 (101026239): low-density lipoprotein receptor-related protein 6 [K03068]
* FRAT1 (101009787): proto-oncogene FRAT1 [K03069]
* GSK3B (100998800): glycogen synthase kinase-3 beta isoform X1 [K03083; EC 2.7.11.26]
* FRAT2 (101013482): GSK-3-binding protein FRAT2 [K03096]
* CSNK2A1 (101002737): casein kinase II subunit alpha isoform X2 [K03097; EC 2.7.11.1]
* CSNK2A2 (101013938): casein kinase II subunit alpha' isoform X1 [K03097; EC 2.7.11.1]
* TNFRSF1A (101013835): tumor necrosis factor receptor superfamily member 1A [K03158]
* TRAF2 (101017914): LOW QUALITY PROTEIN: TNF receptor-associated factor 2 [K03173; EC 2.3.2.27]
* WNT1 (101013629): proto-oncogene Wnt-1 [K03209]
* EIF2S1 (101025391): eukaryotic translation initiation factor 2 subunit 1 [K03237]
* CAPN2 (101022030): calpain-2 catalytic subunit isoform X1 [K03853; EC 3.4.22.53]
* ND1 (14444642): NADH dehydrogenase subunit 1 [K03878; EC 7.1.1.2]

The pathway described above: Alzheimer disease - Papio anubis (olive baboon)
KEGG pathway panu05010
Class: Human Diseases > Neurodegenerative disease

Alzheimer disease (AD) is a chronic disorder that slowly destroys neurons and causes serious cognitive disability. AD is associated with senile plaques and neurofibrillary tangles (NFTs). Amyloid-beta (Abeta), a major component of senile plaques, has various pathological effects on cell and organelle function. To date genetic studies have revealed four genes that may be linked to autosomal dominant or familial early onset AD (FAD). These four genes include: amyloid precursor protein (APP), presenilin 1 (PS1), presenilin 2 (PS2) and apolipoprotein E (ApoE). All mutations associated with APP and PS proteins can lead to an increase in the production of Abeta peptides, specfically the more amyloidogenic form, Abeta42. It was proposed that Abeta form Ca2+ permeable pores and bind to and modulate multiple synaptic proteins, including NMDAR, mGluR5 and VGCC, leading to the overfilling of neurons with calcium ions. Consequently, cellular Ca2+ disruptions will lead to neuronal apoptosis, autophagy deficits, mitochondrial abnormality, defective neurotransmission, impaired synaptic plasticity and neurodegeneration in AD. FAD-linked PS1 mutation downregulates the unfolded protein response and leads to vulnerability to ER stress.
